A KEGG organism pathway
Organism: Bucephala clangula (common goldeneye) (Eukaryotes > Animals > Birds > Anseriformes)
Genes are placed on KEGG's reference pathway by orthology. The organism may not use every step.
Only part of this genome's gene assignments is listed here.

## Interactions and regulation (reference wiring, genes placed by orthology)
- Key: -> activation, -| inhibition, => induced expression, =| repressed expression, --- binding, -+- dissociation, ..> indirect effect, -/- lost interaction, ... state change.
- L-Glutamate is linked to GRM5, GRM3, GRIN3B/GRIN2A/GRIN2C, GRIA2/GRIA3/GRIA4, GRIK1/GRIK3/GRIK4 and SLC1A7/LOC308453483 (relation type not given)
- GRM5 -> LOC308455252; GNAS
- LOC308455252 -> PLCB2/PLCB4/PLCB1
- PLCB2/PLCB4/PLCB1 is linked to PRKCA/PRKCB via Diacylglycerol
- GNAS -> ADCY1 group (ADCY1, ADCY2, ADCY5, LOC308440628)
- ADCY1 group is linked to PRKACB via 3',5'-Cyclic AMP
- GRM3 -> GNB5 group (GNB5, GNAI1, GNAI2, GNAI3, GNB1, GNG5, GNG12, LOC308455210, LOC308443627)
- GNB5 group -| ADCY1 group
- Calcium cation/Sodium cation is linked to GRIN3B/GRIN2A/GRIN2C (relation type not given)
- Sodium cation is linked to GRIA2/GRIA3/GRIA4 (relation type not given)
- L-Adrenaline/L-Noradrenaline is linked to ADRA1D/ADRA1B, ADRB1, ADRA2B/ADRA2C and SLC6A2 (relation type not given)
- ADRA1D/ADRA1B -> GNA11/LOC308455252
- GNA11/LOC308455252 -> PLCB2/PLCB4/PLCB1
- ADRA2B/ADRA2C -> GNB5 group
- ADRB1 -> GNAS
- Sodium cation/Calcium cation is linked to GRIK1/GRIK3/GRIK4 (relation type not given)
- Histamine is linked to HRH1 and HRH3 group (HRH3, LOC308440952, LOC308440953, LOC308448631) (relation type not given)
- HRH3 group -> GNB5 group
- HRH1 -> GNA11/LOC308455252
- 4-Aminobutanoate is linked to GABRA4 group (GABRA4, GABRA2, GABRA5, GABRA3, GABRA1, GABRA6, GABRB1, GABRB3, GABRB2, GABRD, GABRG1, GABRG2, GABRG3, GABRP, GABRQ, LOC308445951) (relation type not given)
- Glycine is linked to GLRA3 and SLC6A5/SLC6A9 (relation type not given)
- Cl- is linked to GLRA3 (relation type not given)
- 4-Aminobutanoate is linked to SLC32A1/LOC308451761 (relation type not given)
- ATP/ADP/UTP is linked to P2RY1 group (P2RY1, P2RY2, P2RY4, LOC308441787) (relation type not given)
- P2RY1 group -> GNA11/LOC308455252
- Acetylcholine is linked to CHRM2/CHRM4 and CHRFAM7A/LOC308454953 (relation type not given)
- CHRM2/CHRM4 -> GNB5 group
- Glycine is linked to SLC32A1/LOC308451761 (relation type not given)
- ADP/UDP-glucose is linked to P2RY12 (relation type not given)
- P2RY12 -> GNB5 group
- ATP is linked to P2RX2 group (P2RX2, P2RX3, P2RX4, P2RX5, P2RX6) (relation type not given)
- Adenosine is linked to ADORA2A (relation type not given)
- ADORA2A -> GNB5 group
- Sodium cation/Calcium cation is linked to P2RX2 group (relation type not given)
- Sodium cation/Calcium cation is linked to CHRFAM7A/LOC308454953 (relation type not given)
- POMC -> MC4R
- MC4R -> GNAS
- Dopamine is linked to DRD1 and DRD4 (relation type not given)
- DRD1 -> LOC308455252
- DRD4 -> GNB5 group
- GNB5 group -| ADCY5
- GNAL/GNAS -> ADCY5
- ADCY5 is linked to PRKACB via 3',5'-Cyclic AMP
- AGRP -| MC4R
- POMC -> OPRD1/OPRM1
- OPRD1/OPRM1 -> GNB5 group
- Serotonin is linked to HTR2A/HTR2B/HTR2C, HTR6, HTR1F group (HTR1F, HTR1D, HTR1A, HTR1B, HTR1E, HTR5A, LOC308445400) and LOC308452167 (relation type not given)
- HTR1F group -> GNB5 group
- HTR6 -> GNAS
- HTR2A/HTR2B/HTR2C -> GNA11/LOC308455252
- Sodium cation is linked to LOC308452167 (relation type not given)

## Genes
- CHAT (308445859): choline O-acetyltransferase [K00623; EC 2.3.1.6]
- PRKCA (308450791): classical protein kinase C alpha type [K02677; EC 2.7.11.13]
- CHRM2 (308441901): muscarinic acetylcholine receptor M2 [K04130]
- CHRM4 (308444308): muscarinic acetylcholine receptor M4 [K04132]
- ADRA1B (308449237): adrenergic receptor alpha-1B [K04136]
- ADRA1D (308442565): adrenergic receptor alpha-1D [K04137]
- ADRA2B (308453598): adrenergic receptor alpha-2B [K04139]
- ADRA2C (308443182): adrenergic receptor alpha-2C [K04140]
- ADRB1 (308445837): adrenergic receptor beta-1 [K04141]
- DRD1 (308449170): dopamine receptor D1 [K04144]
- DRD4 (308444280): dopamine receptor D4 [K04147]
- HRH1 (308447539): histamine receptor H1 [K04149]
- LOC308440952 (308440952): histamine receptor H3 [K04151]
- LOC308440953 (308440953): histamine receptor H3 [K04151]
- LOC308448631 (308448631): histamine receptor H3 [K04151]
- HRH3 (308450201): histamine receptor H3 [K04151]
- HTR1F (308446295): 5-hydroxytryptamine receptor 1 [K04153]
- HTR1D (308452548): 5-hydroxytryptamine receptor 1 [K04153]
- HTR1A (308455150): 5-hydroxytryptamine receptor 1 [K04153]
- HTR1B (308455199): 5-hydroxytryptamine receptor 1 [K04153]
- HTR1E (308457084): 5-hydroxytryptamine receptor 1 [K04153]
- HTR2A (308443386): 5-hydroxytryptamine receptor 2 [K04157]
- HTR2B (308447239): 5-hydroxytryptamine receptor 2 [K04157]
- HTR2C (308448704): 5-hydroxytryptamine receptor 2 [K04157]
- HTR5A (308444155): 5-hydroxytryptamine receptor 5 [K04161]
- LOC308445400 (308445400): 5-hydroxytryptamine receptor 5 [K04161]
- HTR6 (308451819): 5-hydroxytryptamine receptor 6 [K04162]
- MC4R (308440872): melanocortin 4 receptor [K04202]
- OPRD1 (308452350): delta-type opioid receptor [K04213]
- OPRM1 (308456691): mu-type opioid receptor [K04215]
- ADORA2A (308450694): adenosine receptor A2a [K04266]
- P2RY2 (308444976): P2Y purinoceptor 2 [K04269]
- LOC308441787 (308441787): P2Y purinoceptor 1 [K04270]
- P2RY1 (308447199): P2Y purinoceptor 1 [K04270]
- P2RY4 (308448756): P2Y purinoceptor 4 [K04271]
- P2RY12 (308447350): P2Y purinoceptor 12 [K04298]
- PRKACB (308446870): protein kinase A [K04345; EC 2.7.11.11]
- GNG12 (308446989): guanine nucleotide-binding protein G(I)/G(S)/G(O) subunit gamma-12 [K04347]
- GNB1 (308451800): guanine nucleotide-binding protein G(I)/G(S)/G(T) subunit beta-1 [K04536]
- GNB5 (308448185): guanine nucleotide-binding protein subunit beta-5 [K04539]
- GNG5 (308446770): guanine nucleotide-binding protein G(I)/G(S)/G(O) subunit gamma-5 [K04542]
- LOC308455210 (308455210): guanine nucleotide-binding protein G(I)/G(S)/G(O) subunit gamma-10 [K04545]
- LOC308443627 (308443627): guanine nucleotide-binding protein G(I)/G(S)/G(O) subunit gamma-11 [K04546]
- GRM5 (308457040): metabotropic glutamate receptor 5 [K04604]
- GRM3 (308442032): metabotropic glutamate receptor 3 [K04606]
- GNAI1 (308441776): guanine nucleotide-binding protein G(i) subunit alpha [K04630]
- GNAI2 (308447650): guanine nucleotide-binding protein G(i) subunit alpha [K04630]
- GNAI3 (308452670): guanine nucleotide-binding protein G(i) subunit alpha [K04630]
- GNAS (308450296): guanine nucleotide-binding protein G(s) subunit alpha [K04632]
- GNAL (308441366): guanine nucleotide-binding protein G(olf) subunit alpha [K04633]
- LOC308455252 (308455252): guanine nucleotide-binding protein G(q) subunit alpha [K04634]
- GNA11 (308453227): guanine nucleotide-binding protein subunit alpha-11 [K04635]
- CHRFAM7A (308447865): nicotinic acetylcholine receptor alpha-7 [K04809]
- LOC308454953 (308454953): nicotinic acetylcholine receptor alpha-7 [K04809]
- LOC308452167 (308452167): 5-hydroxytryptamine receptor 3 [K04819]
- SLC6A2 (308448619): solute carrier family 6 (neurotransmitter transporter, noradrenalin) member 2 [K05035]
- SLC6A5 (308444209): solute carrier family 6 (neurotransmitter transporter, glycine) member 5/9 [K05038]
- SLC6A9 (308446680): solute carrier family 6 (neurotransmitter transporter, glycine) member 5/9 [K05038]
- GABRA4 (308442823): gamma-aminobutyric acid receptor subunit alpha [K05175]
- GABRA2 (308443019): gamma-aminobutyric acid receptor subunit alpha [K05175]
- GABRA5 (308445265): gamma-aminobutyric acid receptor subunit alpha [K05175]
- GABRA3 (308448799): gamma-aminobutyric acid receptor subunit alpha [K05175]
- GABRA1 (308449074): gamma-aminobutyric acid receptor subunit alpha [K05175]
- GABRA6 (308449138): gamma-aminobutyric acid receptor subunit alpha [K05175]
- GABRB1 (308442970): gamma-aminobutyric acid receptor subunit beta [K05181]
- GABRB3 (308445258): gamma-aminobutyric acid receptor subunit beta [K05181]
- GABRB2 (308449102): gamma-aminobutyric acid receptor subunit beta [K05181]
- GABRD (308451964): gamma-aminobutyric acid receptor subunit delta [K05184]
- GABRG1 (308442521): gamma-aminobutyric acid receptor subunit gamma [K05186]
- GABRG2 (308449156): gamma-aminobutyric acid receptor subunit gamma [K05186]
- GABRG3 (308450905): gamma-aminobutyric acid receptor subunit gamma [K05186]
- LOC308445951 (308445951): gamma-aminobutyric acid receptor subunit pi [K05189]
- GABRP (308449364): gamma-aminobutyric acid receptor subunit pi [K05189]
- GABRQ (308448842): gamma-aminobutyric acid receptor subunit theta [K05192]
- GLRA3 (308443024): glycine receptor alpha-3 [K05195]
- GRIA2 (308443159): glutamate receptor 2 [K05198]
- GRIA3 (308448945): glutamate receptor 3 [K05199]
- GRIA4 (308448950): glutamate receptor 4 [K05200]
- GRIK1 (308441174): glutamate receptor, ionotropic kainate 1 [K05201]
- GRIK3 (308452388): glutamate receptor, ionotropic kainate 3 [K05203]
- GRIK4 (308452118): glutamate receptor, ionotropic kainate 4 [K05204]
- GRIN2A (308449642): glutamate receptor ionotropic, NMDA 2A [K05209]
- GRIN2C (308450875): glutamate receptor ionotropic, NMDA 2C [K05211]
- GRIN3B (308453498): glutamate receptor ionotropic, NMDA 3B [K05214]
- P2RX2 (308450437): P2X purinoceptor 2 [K05216]
- P2RX3 (308444461): P2X purinoceptor 3 [K05217]
- P2RX4 (308450568): P2X purinoceptor 4 [K05218]
- P2RX5 (308451598): P2X purinoceptor 5 [K05219]
- P2RX6 (308450440): P2X purinoceptor 6 [K05221]
- POMC (308456879): proopiomelanocortin [K05228]
- AGRP (308448522): agouti related protein [K05231]
- SLC1A7 (308446791): solute carrier family 1 (glutamate transporter), member 7 [K05618]
- LOC308453483 (308453483): solute carrier family 1 (glutamate transporter), member 7 [K05618]
- PLCB2 (308445179): phosphatidylinositol phospholipase C, beta [K05858; EC 3.1.4.11]
- PLCB4 (308452901): phosphatidylinositol phospholipase C, beta [K05858; EC 3.1.4.11]
- PLCB1 (308457239): phosphatidylinositol phospholipase C, beta [K05858; EC 3.1.4.11]
- ADCY1 (308444049): adenylate cyclase 1 [K08041; EC 4.6.1.1]
- ADCY2 (308441224): adenylate cyclase 2 [K08042; EC 4.6.1.1]
- LOC308440628 (308440628): adenylate cyclase 3 [K08043; EC 4.6.1.1]
- ADCY5 (308445796): adenylate cyclase 5 [K08045; EC 4.6.1.1]
- LOC308455961 (308455961): high-affinity choline transporter 1-like [K14387]
- SLC32A1 (308450113): solute carrier family 32 (vesicular inhibitory amino acid transporter) [K15015]
- LOC308451761 (308451761): solute carrier family 32 (vesicular inhibitory amino acid transporter) [K15015]
- PRKCB (308449871): classical protein kinase C beta type [K19662; EC 2.7.11.13]

Name of this pathway: Neuroactive ligand signaling - Bucephala clangula (common goldeneye)
KEGG pathway bcla04082
Class: Environmental Information Processing > Signaling molecules and interaction

Neuroactive ligand signaling is a process where receptors and ligands on the cell membrane initiate intracellular signaling pathways. It plays a crucial role in the development of various brain disorders.
